PDE6H: predicted functional interactions
Reactome functional interaction network. Organism: Homo sapiens.

PDE6H has a predicted functional interaction (classifier score) with PDE6G (0.92).